D-ribose degradation in Amycolatopsis echigonensis

Class: Carbohydrate metabolism. Proteins placed by automatic annotation (unreviewed entries).

Sub-pathway: D-ribose 5-phosphate from beta-D-ribopyranose
Step 2 of 2: ribokinase (EC 2.7.1.15). Genes: rbsK (ATK30_3861, A0A2N3WGL6), rbsK (ATK30_6288, A0A2N3WND8), rbsK (ATK30_8734, A0A2N3WV31), rbsK (ATK30_0556, A0A2N3X0E2)
  D-ribose + ATP = D-ribose 5-phosphate + ADP + H(+) [RHEA:13697]
